KEGG_UDP-SULFOQUINOVOSE_SYNTHASE
Populus trichocarpa, PlantGSEA

UDP-sulfoquinovose synthase

Genes (1):
Potri.006G228000
